Fructose and mannose metabolism in Holdemanella porci
Subsystem of 2652276.4 (emmamglass/ProbioticsAndWomensHealth), a genome-scale metabolic model of Holdemanella porci. It holds 11 reactions and 33 genes.
The model file names no subsystems; reactions are grouped by the subsystem or pathway that their identifiers have in BiGG, VMH, KEGG or MetaCyc, so a group may be only a fragment of its pathway.
The model names genes by KEGG entries, such as lzh:D1B17_12095. These are probably homologs, not this organism's own genes.

reaction | equation | compartment | EC | gene rule | PMID
rxn15351_c: Protein-N(pai)-phosphohistidine:sugar N(pai)-phosphotransferase | beta-D-Mannose + Protein N-pros-phosphohistidine <=> D-mannose-6-phosphate + Protein histidine | cytosol | 2.7.1.69 | lzh:D1B17_12095 or erm:EYR00_00755 or fro:AALO17_02510 or erb:A4V01_19415 or cpas:Clopa_3925 or cpat:CLPA_c31860 or csh:Closa_4181 or bcl:ABC4073 or bcl:ABC4072 or caer:CSV91_08800 or slq:M495_21515 or erm:EYR00_00760 or cdf:CD630_32770 or ebm:SG0102_25970 or erm:EYR00_00750 | -
rxn32684_c: D-mannose-6-phosphate aldose-ketose-isomerase | D-mannose-6-phosphate <=> 6-O-phosphonato-beta-D-fructofuranose | cytosol | 5.3.1.8 | ciu:G4D55_20135 or euc:EC1_16450 or sgp:SpiGrapes_2414 or phx:KGNDJEFE_01446 | -
rxn15298_c: Diphosphate:Beta-D-Fructose-6-Phosphate 1-Phosphotransferase | PPi + 6-O-phosphonato-beta-D-fructofuranose <=> Phosphate + H+ + 1,6-di-O-phosphonato-beta-D-fructofuranose | cytosol | 2.7.1.90 | aarg:Aargi30884_13470 | -
rxn32658_c: ATP:D-fructose 6-phosphotransferase | D-Fructose + ATP <=> ADP + H+ + 6-O-phosphonato-beta-D-fructofuranose | cytosol | 2.7.1.1, 2.7.1.4 | erb:A4V01_18275 | -
rxn06348_c: Protein-N(pai)-phosphohistidine:sugar N(pai)-phosphotransferase | D-Fructose + Protein N-pros-phosphohistidine <=> D-fructose-1-phosphate + Protein histidine | cytosol | 2.7.1.69 | vbs:EGM51_02245 or bprl:CL2_01650 or ssa:SSA_0222 or mht:D648_17900 | -
rxn30019_c: Fructose-1-Phosphate Kinase | D-fructose-1-phosphate + ATP <=> ADP + H+ + D-fructose-1,6-bisphosphate | cytosol | 2.7.1.56 | absi:A9CBEGH2_07400 | -
rxn38459_c: D-Fructose 1-phosphate D-glyceraldehyde-3-phosphate-lyase | D-fructose-1-phosphate <=> Glycerone-phosphate + D-Glyceraldehyde | cytosol | 4.1.2.13 | aarg:Aargi30884_23850 | -
rxn06224_c: Protein-N(pai)-phosphohistidine:sugar N(pai)-phosphotransferase | D-Mannitol + Protein N-pros-phosphohistidine <=> 1-O-phosphonato-D-mannitol + Protein histidine | cytosol | 2.7.1.69 | dat:HRM2_08670 or absi:A9CBEGH2_07370 | -
rxn08113_c: D-Allose-6-Phosphate Aldose-Ketose-Isomerase | D-Allose 6-phosphate <=> Allulose 6-phosphate | cytosol | 5.3.1.- | euc:EC1_16730 or xcv:XCV0154 | -
rxn02313_c: rxn02313 | L-Sorbose 1P + NADPH + H+ <=> D-mannitol-1-phosphate + NADP | cytosol | 1.1.1.- | euc:EC1_19370 | -
rxn33633_c: Mannose-1-Phosphate Guanylyltransferase | D-Mannose1-phosphate + GTP => PPi + GDP-mannose | cytosol | 2.7.7.13 | ful:C4N20_04100 | -